EMBL GEMs Thioclava indica DT23 4: Transport, Inner Membrane
Organism: Thioclava indica DT23 4
113 reactions and 98 genes.
The model file names no subsystems; reactions are grouped by the subsystem or pathway that their identifiers have in BiGG, VMH, KEGG or MetaCyc, so a group may be only a fragment of its pathway.

reaction | equation | compartment | EC | gene rule | PMID
2-Acyl-sn-glycero-3-phosphoethanolamine (n-C14:0) transporter via facilitated diffusion (periplasm) | 2-Acyl-sn-glycero-3-phosphoethanolamine (n-C14:0) [periplasm] => 2-Acyl-sn-glycero-3-phosphoethanolamine (n-C14:0) [cytosol] | several | - | - | -
2DHGLCNkt tpp | H+ [periplasm] + 2-Dehydro-D-gluconate [periplasm] => H+ [cytosol] + 2-Dehydro-D-gluconate [cytosol] | several | - | - | -
3,4DHBZ1t LPAREN pp RPAREN | H+ [periplasm] + 3,4-Dihydroxybenzoate [periplasm] <=> H+ [cytosol] + 3,4-Dihydroxybenzoate [cytosol] | several | - | WP_051697069.1 | -
H+/Isovalerate symport (periplasm) | H+ [periplasm] + 3-Methylbutanoic acid [periplasm] => H+ [cytosol] + 3-Methylbutanoic acid [cytosol] | several | - | WP_038128804.1 | -
Na+/Isovalerate symport (periplasm) | Sodium [periplasm] + 3-Methylbutanoic acid [periplasm] => Sodium [cytosol] + 3-Methylbutanoic acid [cytosol] | several | - | WP_038128804.1 | -
4-hydroxybenzoaldehyde transport in via proton symport  (periplasm) | H+ [periplasm] + 4-Hydroxybenzaldehyde [periplasm] => H+ [cytosol] + 4-Hydroxybenzaldehyde [cytosol] | several | - | - | -
4 hydroxyphenylacetate transport in via proton symport periplasm | H+ [periplasm] + 4-Hydroxyphenylacetate [periplasm] => H+ [cytosol] + 4-Hydroxyphenylacetate [cytosol] | several | - | WP_051697314.1 or WP_051697336.1 | -
Acetate reversible transport via proton symport (periplasm) | Acetate [periplasm] + H+ [periplasm] <=> Acetate [cytosol] + H+ [cytosol] | several | - | WP_038128804.1 | -
Na+/Acetate symport (periplasm) | Acetate [periplasm] + Sodium [periplasm] <=> Acetate [cytosol] + Sodium [cytosol] | several | - | WP_038128804.1 | -
D-alanyl-D-alanine (DalaDala) transport via ABC system (periplasm) | ATP [cytosol] + H2O [cytosol] + D-Alanyl-D-alanine [periplasm] => ADP [cytosol] + D-Alanyl-D-alanine [cytosol] + H+ [cytosol] + Phosphate [cytosol] | several | - | (WP_038128910.1 and WP_038128911.1 and WP_038128913.1 and WP_038128975.1 and WP_051697052.1) or (WP_038131018.1 and WP_038131019.1 and WP_038131146.1 and WP_038132467.1 and WP_081847093.1) | -
L-arabinose transport via proton antiport (periplasm) | L-Arabinose [cytosol] + H+ [periplasm] => H+ [cytosol] + L-Arabinose [periplasm] | several | - | WP_038132669.1 | -
L-aspartate transport via ABC system (periplasm) | ATP [cytosol] + H2O [cytosol] + L-Aspartate [periplasm] => ADP [cytosol] + L-Aspartate [cytosol] + H+ [cytosol] + Phosphate [cytosol] | several | 3.6.3.21 | WP_038130317.1 and WP_038130318.1 and WP_038130319.1 and WP_038130321.1 | -
Butanol transport via proton symport (periplasm) | H+ [periplasm] + Butanol [periplasm] <=> H+ [cytosol] + Butanol [cytosol] | several | - | - | -
Butyrate transport via proton symport, reversible (periplasm) | Butyrate (n-C4:0) [periplasm] + H+ [periplasm] <=> Butyrate (n-C4:0) [cytosol] + H+ [cytosol] | several | - | WP_038128804.1 | -
Butyrate transport via sodium symport (periplasm) | Butyrate (n-C4:0) [periplasm] + Sodium [periplasm] => Butyrate (n-C4:0) [cytosol] + Sodium [cytosol] | several | - | WP_038128804.1 | -
Benzaldehyde transport in via proton symport (periplasm) | H+ [periplasm] + Benzaldehyde [periplasm] => H+ [cytosol] + Benzaldehyde [cytosol] | several | - | - | -
Calcium transport via ABC system (periplasm) | ATP [cytosol] + H2O [cytosol] + Calcium [periplasm] => ADP [cytosol] + Calcium [cytosol] + H+ [cytosol] + Phosphate [cytosol] | several | 3.6.3.8 | WP_038132485.1 | -
L-Cysteinylglycine (Cys-Gly) transport via ABC system (periplasm) | ATP [cytosol] + H2O [cytosol] + Cys-Gly [periplasm] => ADP [cytosol] + Cys-Gly [cytosol] + H+ [cytosol] + Phosphate [cytosol] | several | - | WP_038131018.1 and WP_038131019.1 and WP_038131146.1 and WP_038132467.1 and WP_081847093.1 | -
Choline transport via ABC system (periplasm) | ATP [cytosol] + H2O [cytosol] + Choline [periplasm] => ADP [cytosol] + Choline [cytosol] + H+ [cytosol] + Phosphate [cytosol] | several | - | WP_038132414.1 and WP_038132417.1 and WP_051697329.1 and WP_051697330.1 | -
Choline transport via proton symport (periplasm) | Choline [periplasm] + H+ [periplasm] => Choline [cytosol] + H+ [cytosol] | several | - | WP_038130190.1 | -
CO2 transporter via diffusion (periplasm) | CO2 [periplasm] <=> CO2 [cytosol] | several | - | none (spontaneous) | -
D-alanine transport in via proton symport (periplasm) | D-Alanine [periplasm] + H+ [periplasm] => D-Alanine [cytosol] + H+ [cytosol] | several | - | - | -
D-arabinose transport via proton antiport (periplasm) | H+ [periplasm] + D Arabinose [cytosol] => H+ [cytosol] + D Arabinose [periplasm] | several | - | WP_038132451.1 or WP_038132669.1 | -
1-deoxy-d-xyluose transport | H+ [periplasm] + 1-deoxy-D-xylulose [periplasm] => 1-deoxy-D-xylulose [cytosol] + H+ [cytosol] | several | - | - | -
Ethanol reversible transport via diffusion (periplasm) | Ethanol [periplasm] <=> Ethanol [cytosol] | several | - | none (spontaneous) | -
Fatty-acid--CoA ligase (isobutanoate transport via vectoral Co-A coupling) | ATP [cytosol] + Coenzyme A [cytosol] + H+ [periplasm] + Isobutyrate [periplasm] => AMP [cytosol] + H+ [cytosol] + Diphosphate [cytosol] + Isobutyryl-CoA [cytosol] | several | - | - | -
Iron (II) transport via ABC system (GTP) (periplasm) | GTP [cytosol] + H2O [cytosol] + Fe2+ [periplasm] => Fe2+ [cytosol] + GDP [cytosol] + H+ [cytosol] + Phosphate [cytosol] | several | - | WP_038131061.1 | -
Iron (III) transport via ABC system (GTP) (periplasm) | GTP [cytosol] + H2O [cytosol] + Fe3+ [periplasm] => Fe3+ [cytosol] + GDP [cytosol] + H+ [cytosol] + Phosphate [cytosol] | several | - | WP_038131061.1 | -
Enterochelin transport2 via ABC system periplasm | ATP [cytosol] + Enterochelin [cytosol] + H2O [cytosol] => ADP [cytosol] + H+ [cytosol] + Phosphate [cytosol] + Enterochelin [periplasm] | several | - | WP_051697196.1 or WP_081847293.1 | -
Sn-glycerol-3-phosphocholine transport via ABC system (periplasm) | ATP [cytosol] + H2O [cytosol] + Sn-Glycero-3-phosphocholine [periplasm] => ADP [cytosol] + Sn-Glycero-3-phosphocholine [cytosol] + H+ [cytosol] + Phosphate [cytosol] | several | - | (WP_038127282.1 and WP_038127283.1 and WP_038127284.1 and WP_038127701.1) or (WP_038127283.1 and WP_038127284.1 and WP_038127701.1 and WP_038133549.1) | -
Sn-glycerol-3-phosphoethanolamine transport via ABC system (periplasm) | ATP [cytosol] + H2O [cytosol] + Sn-Glycero-3-phosphoethanolamine [periplasm] => ADP [cytosol] + Sn-Glycero-3-phosphoethanolamine [cytosol] + H+ [cytosol] + Phosphate [cytosol] | several | - | (WP_038127282.1 and WP_038127283.1 and WP_038127284.1 and WP_038127701.1) or (WP_038127283.1 and WP_038127284.1 and WP_038127701.1 and WP_038133549.1) | -
Sn-glycerol-3-phosphoglycerol transport via ABC system (periplasm) | ATP [cytosol] + H2O [cytosol] + Glycerophosphoglycerol [periplasm] => ADP [cytosol] + Glycerophosphoglycerol [cytosol] + H+ [cytosol] + Phosphate [cytosol] | several | - | (WP_038127282.1 and WP_038127283.1 and WP_038127284.1 and WP_038127701.1) or (WP_038127283.1 and WP_038127284.1 and WP_038127701.1 and WP_038133549.1) | -
L-galactonate transport via proton symport (periplasm) | L-Galactonate [periplasm] + H+ [periplasm] => L-Galactonate [cytosol] + H+ [cytosol] | several | - | WP_051697314.1 | -
D-glucose transport via ABC system (periplasm) | ATP [cytosol] + H2O [cytosol] + D-Glucose [periplasm] => ADP [cytosol] + D-Glucose [cytosol] + H+ [cytosol] + Phosphate [cytosol] | several | 3.6.3.17 | WP_038131546.1 and WP_038131548.1 and WP_038131549.1 and WP_038131564.1 | -
L-glutamate transport via ABC system (periplasm) | ATP [cytosol] + H2O [cytosol] + L-Glutamate [periplasm] => ADP [cytosol] + L-Glutamate [cytosol] + H+ [cytosol] + Phosphate [cytosol] | several | 3.6.3.21 | WP_038130317.1 and WP_038130318.1 and WP_038130319.1 and WP_038130321.1 | -
Glycine betaine transport via ABC system (periplasm) | ATP [cytosol] + H2O [cytosol] + Glycine betaine [periplasm] => ADP [cytosol] + Glycine betaine [cytosol] + H+ [cytosol] + Phosphate [cytosol] | several | - | (WP_038132414.1 and WP_051697329.1) or (WP_038127590.1 and WP_038127592.1 and WP_038127593.1) or (WP_038132414.1 and WP_038132417.1 and WP_051697329.1 and WP_051697330.1) | -
Sn-Glycerol 2-phosphate transport via ABC system (periplasm) | ATP [cytosol] + H2O [cytosol] + Glycerol 2-phosphate [periplasm] => ADP [cytosol] + Glycerol 2-phosphate [cytosol] + H+ [cytosol] + Phosphate [cytosol] | several | - | WP_038127283.1 and WP_038127284.1 and WP_038127701.1 and WP_038133549.1 | -
Sn-Glycerol 3-phosphate transport via ABC system (periplasm) | ATP [cytosol] + H2O [cytosol] + Glycerol 3-phosphate [periplasm] => ADP [cytosol] + Glycerol 3-phosphate [cytosol] + H+ [cytosol] + Phosphate [cytosol] | several | 3.6.3.20 | (WP_038127282.1 and WP_038127283.1 and WP_038127284.1 and WP_038127701.1) or (WP_038127283.1 and WP_038127284.1 and WP_038127701.1 and WP_038133549.1) | -
Glycerol transport via channel (periplasm) | Glycerol [cytosol] <=> Glycerol [periplasm] | several | - | none (spontaneous) | -
H2O transport via diffusion (periplasm) | H2O [periplasm] <=> H2O [cytosol] | several | - | none (spontaneous) | -
L-histidine transport via ABC system (periplasm) | ATP [cytosol] + H2O [cytosol] + L-Histidine [periplasm] => ADP [cytosol] + H+ [cytosol] + L-Histidine [cytosol] + Phosphate [cytosol] | several | 3.6.3.21 | (WP_038131894.1 and WP_038132541.1) or (WP_038130317.1 and WP_038130318.1 and WP_038130319.1 and WP_038130321.1) or (WP_038128113.1 and WP_038128115.1 and WP_038128116.1 and WP_038128118.1 and WP_038128120.1) | -
L-histidine reversible transport via proton symport (periplasm) | H+ [periplasm] + L-Histidine [periplasm] <=> H+ [cytosol] + L-Histidine [cytosol] | several | - | - | -
L-isoleucine transport via ABC system (periplasm) | ATP [cytosol] + H2O [cytosol] + L-Isoleucine [periplasm] => ADP [cytosol] + H+ [cytosol] + L-Isoleucine [cytosol] + Phosphate [cytosol] | several | - | (WP_038130317.1 and WP_038130318.1 and WP_038130319.1 and WP_038130321.1) or (WP_038128116.1 and WP_038131262.1 and WP_038131593.1 and WP_038132980.1 and WP_038133250.1) | -
KDO(2)-lipid IV A transport via ABC system (periplasm) | ATP [cytosol] + H2O [cytosol] + KDO(2)-lipid IV(A) [cytosol] => ADP [cytosol] + H+ [cytosol] + Phosphate [cytosol] + KDO(2)-lipid IV(A) [periplasm] | several | - | WP_038131637.1 or WP_051697363.1 | -
L-leucine transport via ABC system (periplasm) | ATP [cytosol] + H2O [cytosol] + L-Leucine [periplasm] => ADP [cytosol] + H+ [cytosol] + L-Leucine [cytosol] + Phosphate [cytosol] | several | - | (WP_038130317.1 and WP_038130318.1 and WP_038130319.1 and WP_038130321.1) or (WP_038128113.1 and WP_038128115.1 and WP_038128116.1 and WP_038128118.1 and WP_038128120.1) or (WP_038128116.1 and WP_038131262.1 and WP_038131593.1 and WP_038132980.1 and WP_038133250.1) | -
Methanol reversible transport via diffusion (periplasm) | Methanol [periplasm] <=> Methanol [cytosol] | several | - | none (spontaneous) | -
L-methionine transport via ABC system (periplasm) | ATP [cytosol] + H2O [cytosol] + L-Methionine [periplasm] => ADP [cytosol] + H+ [cytosol] + L-Methionine [cytosol] + Phosphate [cytosol] | several | - | WP_038130317.1 and WP_038130318.1 and WP_038130319.1 and WP_038130321.1 | -
Manganese (Mn+2) transport in via proton symport (periplasm) | H+ [periplasm] + Mn2+ [periplasm] => H+ [cytosol] + Mn2+ [cytosol] | several | - | WP_051696983.1 | -
Oxalate:Formate antiporter (periplasm) | Formate [cytosol] + Oxalate [periplasm] <=> Oxalate [cytosol] + Formate [periplasm] | several | - | - | -
Phosphatidate transport via ABC system (n-C12:0, periplasm) | ATP [cytosol] + H2O [cytosol] + 1,2-didodecanoyl-sn-glycerol 3-phosphate [cytosol] => ADP [cytosol] + H+ [cytosol] + Phosphate [cytosol] + 1,2-didodecanoyl-sn-glycerol 3-phosphate [periplasm] | several | - | WP_038131637.1 or WP_051697363.1 | -
Phosphatidate transport via ABC system (n-C14:0, periplasm) | ATP [cytosol] + H2O [cytosol] + 1,2-ditetradecanoyl-sn-glycerol 3-phosphate [cytosol] => ADP [cytosol] + H+ [cytosol] + Phosphate [cytosol] + 1,2-ditetradecanoyl-sn-glycerol 3-phosphate [periplasm] | several | - | WP_038131637.1 or WP_051697363.1 | -
Phosphatidate transport via ABC system (n-C14:1, periplasm) | ATP [cytosol] + H2O [cytosol] + 1,2-ditetradec-7-enoyl-sn-glycerol 3-phosphate [cytosol] => ADP [cytosol] + H+ [cytosol] + Phosphate [cytosol] + 1,2-ditetradec-7-enoyl-sn-glycerol 3-phosphate [periplasm] | several | - | WP_038131637.1 or WP_051697363.1 | -
Phosphatidate transport via ABC system (n-C16:0, periplasm) | ATP [cytosol] + H2O [cytosol] + 1,2-dihexadecanoyl-sn-glycerol 3-phosphate [cytosol] => ADP [cytosol] + H+ [cytosol] + Phosphate [cytosol] + 1,2-dihexadecanoyl-sn-glycerol 3-phosphate [periplasm] | several | - | WP_038131637.1 or WP_051697363.1 | -
Phosphatidate transport via ABC system (n-C16:1, periplasm) | ATP [cytosol] + H2O [cytosol] + 1,2-dihexadec-9-enoyl-sn-glycerol 3-phosphate [cytosol] => ADP [cytosol] + H+ [cytosol] + Phosphate [cytosol] + 1,2-dihexadec-9-enoyl-sn-glycerol 3-phosphate [periplasm] | several | - | WP_038131637.1 or WP_051697363.1 | -
Phosphatidate transport via ABC system (n-C18:0, periplasm) | ATP [cytosol] + H2O [cytosol] + 1,2-dioctadecanoyl-sn-glycerol 3-phosphate [cytosol] => ADP [cytosol] + H+ [cytosol] + Phosphate [cytosol] + 1,2-dioctadecanoyl-sn-glycerol 3-phosphate [periplasm] | several | - | WP_038131637.1 or WP_051697363.1 | -
Phosphatidate transport via ABC system (n-C18:1, periplasm) | ATP [cytosol] + H2O [cytosol] + 1,2-dioctadec-11-enoyl-sn-glycerol 3-phosphate [cytosol] => ADP [cytosol] + H+ [cytosol] + Phosphate [cytosol] + 1,2-dioctadec-11-enoyl-sn-glycerol 3-phosphate [periplasm] | several | - | WP_038131637.1 or WP_051697363.1 | -
Phenylacetic acid transport via sodium symport MSF | Sodium [periplasm] + Phenylacetic acid [periplasm] <=> Sodium [cytosol] + Phenylacetic acid [cytosol] | several | - | - | -
Phosphatidylethanolamine transport via ABC system (n-C12:0, periplasm) | ATP [cytosol] + H2O [cytosol] + Phosphatidylethanolamine (didodecanoyl, n-C12:0) [cytosol] => ADP [cytosol] + H+ [cytosol] + Phosphate [cytosol] + Phosphatidylethanolamine (didodecanoyl, n-C12:0) [periplasm] | several | - | WP_038131637.1 or WP_038133280.1 or WP_051697363.1 | -
Phosphatidylethanolamine transport via ABC system (n-C14:0, periplasm) | ATP [cytosol] + H2O [cytosol] + Phosphatidylethanolamine (ditetradecanoyl, n-C14:0) [cytosol] => ADP [cytosol] + H+ [cytosol] + Phosphate [cytosol] + Phosphatidylethanolamine (ditetradecanoyl, n-C14:0) [periplasm] | several | - | WP_038131637.1 or WP_051697363.1 | -
Phosphatidylethanolamine transport via ABC system (n-C14:1, periplasm) | ATP [cytosol] + H2O [cytosol] + Phosphatidylethanolamine (ditetradec-7-enoyl, n-C14:1) [cytosol] => ADP [cytosol] + H+ [cytosol] + Phosphate [cytosol] + Phosphatidylethanolamine (ditetradec-7-enoyl, n-C14:1) [periplasm] | several | - | WP_038131637.1 or WP_051697363.1 | -
Phosphatidylethanolamine transport via ABC system (n-C16:0, periplasm) | ATP [cytosol] + H2O [cytosol] + Phosphatidylethanolamine (dihexadecanoyl, n-C16:0) [cytosol] => ADP [cytosol] + H+ [cytosol] + Phosphate [cytosol] + Phosphatidylethanolamine (dihexadecanoyl, n-C16:0) [periplasm] | several | - | WP_038131637.1 or WP_038133280.1 or WP_051697363.1 | -
Phosphatidylethanolamine transport via ABC system (n-C16:1, periplasm) | ATP [cytosol] + H2O [cytosol] + Phosphatidylethanolamine (dihexadec-9enoyl, n-C16:1) [cytosol] => ADP [cytosol] + H+ [cytosol] + Phosphate [cytosol] + Phosphatidylethanolamine (dihexadec-9enoyl, n-C16:1) [periplasm] | several | - | WP_038131637.1 or WP_038133280.1 or WP_051697363.1 | -
Phosphatidylethanolamine transport via ABC system (n-C18:0, periplasm) | ATP [cytosol] + H2O [cytosol] + Phosphatidylethanolamine (dioctadecanoyl, n-C18:0) [cytosol] => ADP [cytosol] + H+ [cytosol] + Phosphate [cytosol] + Phosphatidylethanolamine (dioctadecanoyl, n-C18:0) [periplasm] | several | - | WP_038131637.1 or WP_038133280.1 or WP_051697363.1 | -
Phosphatidylethanolamine transport via ABC system (n-C18:1, periplasm) | ATP [cytosol] + H2O [cytosol] + Phosphatidylethanolamine (dioctadec-11-enoyl, n-C18:1) [cytosol] => ADP [cytosol] + H+ [cytosol] + Phosphate [cytosol] + Phosphatidylethanolamine (dioctadec-11-enoyl, n-C18:1) [periplasm] | several | - | WP_038131637.1 or WP_038133280.1 or WP_051697363.1 | -
Phosphatidylglycerol transport via ABC system (n-C12:0, periplasm) | ATP [cytosol] + H2O [cytosol] + Phosphatidylglycerol (didodecanoyl, n-C12:0) [cytosol] => ADP [cytosol] + H+ [cytosol] + Phosphate [cytosol] + Phosphatidylglycerol (didodecanoyl, n-C12:0) [periplasm] | several | - | WP_038131637.1 or WP_051697363.1 | -
Phosphatidylglycerol transport via ABC system (n-C14:0, periplasm) | ATP [cytosol] + H2O [cytosol] + Phosphatidylglycerol (ditetradecanoyl, n-C14:0) [cytosol] => ADP [cytosol] + H+ [cytosol] + Phosphate [cytosol] + Phosphatidylglycerol (ditetradecanoyl, n-C14:0) [periplasm] | several | - | WP_038131637.1 or WP_051697363.1 | -
Phosphatidylglycerol transport via ABC system (n-C14:1, periplasm) | ATP [cytosol] + H2O [cytosol] + Phosphatidylglycerol (ditetradec-7-enoyl, n-C14:1) [cytosol] => ADP [cytosol] + H+ [cytosol] + Phosphate [cytosol] + Phosphatidylglycerol (ditetradec-7-enoyl, n-C14:1) [periplasm] | several | - | WP_038131637.1 or WP_051697363.1 | -
Phosphatidylglycerol transport via ABC system (n-C16:0, periplasm) | ATP [cytosol] + H2O [cytosol] + Phosphatidylglycerol (dihexadecanoyl, n-C16:0) [cytosol] => ADP [cytosol] + H+ [cytosol] + Phosphate [cytosol] + Phosphatidylglycerol (dihexadecanoyl, n-C16:0) [periplasm] | several | - | WP_038131637.1 or WP_051697363.1 | -
Phosphatidylglycerol transport via ABC system (n-C16:1, periplasm) | ATP [cytosol] + H2O [cytosol] + Phosphatidylglycerol (dihexadec-9-enoyl, n-C16:1) [cytosol] => ADP [cytosol] + H+ [cytosol] + Phosphate [cytosol] + Phosphatidylglycerol (dihexadec-9-enoyl, n-C16:1) [periplasm] | several | - | WP_038131637.1 or WP_051697363.1 | -
Phosphatidylglycerol transport via ABC system (n-C18:0, periplasm) | ATP [cytosol] + H2O [cytosol] + Phosphatidylglycerol (dioctadecanoyl, n-C18:0) [cytosol] => ADP [cytosol] + H+ [cytosol] + Phosphate [cytosol] + Phosphatidylglycerol (dioctadecanoyl, n-C18:0) [periplasm] | several | - | WP_038131637.1 or WP_051697363.1 | -
Phosphatidylglycerol transport via ABC system (n-C18:1, periplasm) | ATP [cytosol] + H2O [cytosol] + Phosphatidylglycerol (dioctadec-11-enoyl, n-C18:1) [cytosol] => ADP [cytosol] + H+ [cytosol] + Phosphate [cytosol] + Phosphatidylglycerol (dioctadec-11-enoyl, n-C18:1) [periplasm] | several | - | WP_038131637.1 or WP_051697363.1 | -
Phosphatidylglycerophosphate transport via ABC system (n-C12:0, periplasm) | ATP [cytosol] + H2O [cytosol] + Phosphatidylglycerophosphate (didodecanoyl, n-C12:0) [cytosol] => ADP [cytosol] + H+ [cytosol] + Phosphate [cytosol] + Phosphatidylglycerophosphate (didodecanoyl, n-C12:0) [periplasm] | several | - | WP_038131637.1 or WP_038133280.1 or WP_051697363.1 | -
Phosphatidylglycerophosphate transport via ABC system (n-C14:0, periplasm) | ATP [cytosol] + H2O [cytosol] + Phosphatidylglycerophosphate (ditetradecanoyl, n-C14:0) [cytosol] => ADP [cytosol] + H+ [cytosol] + Phosphate [cytosol] + Phosphatidylglycerophosphate (ditetradecanoyl, n-C14:0) [periplasm] | several | - | WP_038131637.1 or WP_051697363.1 | -
Phosphatidylglycerophosphate transport via ABC system (n-C14:1, periplasm) | ATP [cytosol] + H2O [cytosol] + Phosphatidylglycerophosphate (ditetradec-7-enoyl, n-C14:1) [cytosol] => ADP [cytosol] + H+ [cytosol] + Phosphate [cytosol] + Phosphatidylglycerophosphate (ditetradec-7-enoyl, n-C14:1) [periplasm] | several | - | WP_038131637.1 or WP_051697363.1 | -
Phosphatidylglycerophosphate transport via ABC system (n-C16:0, periplasm) | ATP [cytosol] + H2O [cytosol] + Phosphatidylglycerophosphate (dihexadecanoyl, n-C16:0) [cytosol] => ADP [cytosol] + H+ [cytosol] + Phosphate [cytosol] + Phosphatidylglycerophosphate (dihexadecanoyl, n-C16:0) [periplasm] | several | - | WP_038131637.1 or WP_038133280.1 or WP_051697363.1 | -
Phosphatidylglycerophosphate transport via ABC system (n-C16:1, periplasm) | ATP [cytosol] + H2O [cytosol] + Phosphatidylglycerophosphate (dihexadec-9-enoyl, n-C16:1) [cytosol] => ADP [cytosol] + H+ [cytosol] + Phosphate [cytosol] + Phosphatidylglycerophosphate (dihexadec-9-enoyl, n-C16:1) [periplasm] | several | - | WP_038131637.1 or WP_038133280.1 or WP_051697363.1 | -
Phosphatidylglycerophosphate transport via ABC system (n-C18:0, periplasm) | ATP [cytosol] + H2O [cytosol] + Phosphatidylglycerophosphate (dioctadecanoyl, n-C18:0) [cytosol] => ADP [cytosol] + H+ [cytosol] + Phosphate [cytosol] + Phosphatidylglycerophosphate (dioctadecanoyl, n-C18:0) [periplasm] | several | - | WP_038131637.1 or WP_038133280.1 or WP_051697363.1 | -
Phosphatidylglycerophosphate transport via ABC system (n-C18:1, periplasm) | ATP [cytosol] + H2O [cytosol] + Phosphatidylglycerophosphate (dioctadec-11-enoyl, n-C18:1) [cytosol] => ADP [cytosol] + H+ [cytosol] + Phosphate [cytosol] + Phosphatidylglycerophosphate (dioctadec-11-enoyl, n-C18:1) [periplasm] | several | - | WP_038131637.1 or WP_038133280.1 or WP_051697363.1 | -
Phosphate transport in via three Na+ symporter (periplasm) | 3 Sodium [periplasm] + Phosphate [periplasm] => 3 Sodium [cytosol] + Phosphate [cytosol] | several | - | WP_038127280.1 | -
H+/Propionate symporter (periplasm) | H+ [periplasm] + Propionate (n-C3:0) [periplasm] => H+ [cytosol] + Propionate (n-C3:0) [cytosol] | several | - | WP_038128804.1 | -
Na+/Propionate symporter (periplasm) | Sodium [periplasm] + Propionate (n-C3:0) [periplasm] => Sodium [cytosol] + Propionate (n-C3:0) [cytosol] | several | - | WP_038128804.1 | -
L-proline transport via ABC system (periplasm) | ATP [cytosol] + H2O [cytosol] + L-Proline [periplasm] => ADP [cytosol] + H+ [cytosol] + Phosphate [cytosol] + L-Proline [cytosol] | several | - | (WP_038127216.1 and WP_038132677.1) or (WP_038127590.1 and WP_038127592.1 and WP_038127593.1) or (WP_038130317.1 and WP_038130318.1 and WP_038130319.1 and WP_038130321.1) or (WP_038128113.1 and WP_038128115.1 and WP_038128116.1 and WP_038128118.1 and WP_038128120.1) | -
L-proline reversible transport via proton symport (periplasm) | H+ [periplasm] + L-Proline [periplasm] <=> H+ [cytosol] + L-Proline [cytosol] | several | - | WP_038130148.1 | -
L-Prolinylglycine (Pro-Gly) transport via ABC system (periplasm) | ATP [cytosol] + H2O [cytosol] + L-Prolinylglycine [periplasm] => ADP [cytosol] + H+ [cytosol] + Phosphate [cytosol] + L-Prolinylglycine [cytosol] | several | - | WP_038131018.1 and WP_038131019.1 and WP_038131146.1 and WP_038132467.1 and WP_081847093.1 | -
Putrescine transport via ABC system (periplasm) | ATP [cytosol] + H2O [cytosol] + Putrescine [periplasm] => ADP [cytosol] + H+ [cytosol] + Phosphate [cytosol] + Putrescine [cytosol] | several | 3.6.3.31 | WP_038131327.1 or (WP_038131732.1 and WP_038131735.1 and WP_038131737.1 and WP_038131853.1) or (WP_038132204.1 and WP_038132208.1 and WP_038132345.1 and WP_081847194.1) or (WP_038132429.1 and WP_038132431.1 and WP_038132443.1 and WP_038132444.1) | -
Pyridoxamine import | Pyridoxamine [periplasm] => Pyridoxamine [cytosol] | several | - | - | -
Pyruvate reversible transport via proton symport (periplasm) | H+ [periplasm] + Pyruvate [periplasm] <=> H+ [cytosol] + Pyruvate [cytosol] | several | - | WP_038128804.1 | -
Pyruvate transport via sodium symport | Sodium [periplasm] + Pyruvate [periplasm] => Sodium [cytosol] + Pyruvate [cytosol] | several | - | WP_038128804.1 | -
D-ribose transport via ABC system (periplasm) | ATP [cytosol] + H2O [cytosol] + D-Ribose [periplasm] => ADP [cytosol] + H+ [cytosol] + Phosphate [cytosol] + D-Ribose [cytosol] | several | 3.6.3.17 | WP_038133605.1 or (WP_038127227.1 and WP_038131433.1 and WP_038133605.1) or (WP_038132452.1 and WP_038132454.1 and WP_038132455.1 and WP_051697335.1) | -
Salmochelin S4 transport via ABC system periplasm | ATP [cytosol] + H2O [cytosol] + Salmochelin-S4 [cytosol] => ADP [cytosol] + H+ [cytosol] + Phosphate [cytosol] + Salmochelin-S4 [periplasm] | several | - | WP_051697196.1 or WP_081847293.1 | -
L-serine reversible transport via proton symport (periplasm) | H+ [periplasm] + L-Serine [periplasm] <=> H+ [cytosol] + L-Serine [cytosol] | several | - | - | -
Shikimate transport in via proton symport (periplasm) | H+ [periplasm] + Shikimate [periplasm] => H+ [cytosol] + Shikimate [cytosol] | several | - | WP_038133565.1 | -
Spermidine transport via ABC system (periplasm) | ATP [cytosol] + H2O [cytosol] + Spermidine [periplasm] => ADP [cytosol] + H+ [cytosol] + Phosphate [cytosol] + Spermidine [cytosol] | several | 3.6.3.31 | (WP_038131732.1 and WP_038131735.1 and WP_038131737.1 and WP_038131853.1) or (WP_038132429.1 and WP_038132431.1 and WP_038132443.1 and WP_038132444.1) | -
Taurine transport via ABC system (periplasm) | ATP [cytosol] + H2O [cytosol] + Taurine [periplasm] => ADP [cytosol] + H+ [cytosol] + Phosphate [cytosol] + Taurine [cytosol] | several | 3.6.3.36 | - | -
UHBZ1t LPAREN pp RPAREN | H+ [periplasm] + 4-Hydroxybenzoate [periplasm] <=> 4-Hydroxybenzoate [cytosol] + H+ [cytosol] | several | - | WP_051697069.1 | -
L-valine transport via ABC system (periplasm) | ATP [cytosol] + H2O [cytosol] + L-Valine [periplasm] => ADP [cytosol] + H+ [cytosol] + Phosphate [cytosol] + L-Valine [cytosol] | several | - | (WP_038130317.1 and WP_038130318.1 and WP_038130319.1 and WP_038130321.1) or (WP_038128116.1 and WP_038131262.1 and WP_038131593.1 and WP_038132980.1 and WP_038133250.1) | -
L-arginine transport via ABC system (periplasm) | ATP [cytosol] + H2O [cytosol] + L-Arginine [periplasm] => ADP [cytosol] + L-Arginine [cytosol] + H+ [cytosol] + Phosphate [cytosol] | several | 3.6.3.21 | (WP_038131894.1 and WP_038132541.1) or (WP_038130317.1 and WP_038130318.1 and WP_038130319.1 and WP_038130321.1) | -
Arginine/ornithine antiporter (periplasm) | Ornithine [cytosol] + L-Arginine [periplasm] <=> L-Arginine [cytosol] + Ornithine [periplasm] | several | - | WP_051697070.1 | -
L-arginine transport out via proton antiport (cytoplasm to periplasm) | L-Arginine [cytosol] + H+ [periplasm] => H+ [cytosol] + L-Arginine [periplasm] | several | - | WP_038127594.1 | -
L-cysteine export via ABC system (cytoplasm to periplasm) | ATP [cytosol] + L-Cysteine [cytosol] + H2O [cytosol] => ADP [cytosol] + H+ [cytosol] + Phosphate [cytosol] + L-Cysteine [periplasm] | several | 3.6.3.21 | WP_051697376.1 and WP_081847251.1 | -
L-cysteine uptake via ABC system (periplasm) | ATP [cytosol] + H2O [cytosol] + L-Cysteine [periplasm] => ADP [cytosol] + L-Cysteine [cytosol] + H+ [cytosol] + Phosphate [cytosol] | several | 3.6.3.21 | WP_038131892.1 and WP_038132541.1 and WP_038133542.1 | -
Glutathione export via ABC system (cytoplasm to periplasm) | ATP [cytosol] + Reduced glutathione [cytosol] + H2O [cytosol] => ADP [cytosol] + H+ [cytosol] + Phosphate [cytosol] + Reduced glutathione [periplasm] | several | - | WP_051697376.1 and WP_081847251.1 | -
Reduced glutathione via ABC system (periplasm) | ATP [cytosol] + H2O [cytosol] + Reduced glutathione [periplasm] => ADP [cytosol] + Reduced glutathione [cytosol] + H+ [cytosol] + Phosphate [cytosol] | several | - | (WP_038128911.1 and WP_038132512.1 and WP_038132514.1 and WP_038132520.1) or (WP_038132512.1 and WP_038132514.1 and WP_038132520.1 and WP_051697339.1) | -
Indole transport via proton symport, irreversible (periplasm) | H+ [cytosol] + Indole [cytosol] => H+ [periplasm] + Indole [periplasm] | several | - | WP_051697181.1 or WP_051697352.1 or (WP_038127340.1 and WP_038130727.1) or (WP_038130727.1 and WP_051697352.1) or (WP_038127340.1 and WP_038130727.1 and WP_038132912.1) | -
Indole transport via proton symport, reversible (periplasm) | H+ [periplasm] + Indole [periplasm] <=> H+ [cytosol] + Indole [cytosol] | several | - | - | -
Lactose transport via proton aniport (periplasm) | Lactose [cytosol] + H+ [periplasm] => H+ [cytosol] + Lactose [periplasm] | several | - | WP_038132669.1 | -
Lactose transport via proton symport (periplasm) | H+ [periplasm] + Lactose [periplasm] <=> H+ [cytosol] + Lactose [cytosol] | several | - | - | -
L-lysine transport via ABC system (periplasm) | ATP [cytosol] + H2O [cytosol] + L-Lysine [periplasm] => ADP [cytosol] + H+ [cytosol] + L-Lysine [cytosol] + Phosphate [cytosol] | several | 3.6.3.21 | WP_038131894.1 and WP_038132541.1 | -
L-lysine transport out via proton antiport (cytoplasm to periplasm) | L-Lysine [cytosol] + H+ [periplasm] => H+ [cytosol] + L-Lysine [periplasm] | several | - | WP_038127396.1 or WP_038127594.1 | -
Melibiose transport in via symport (periplasm) | H+ [periplasm] + Melibiose [periplasm] => H+ [cytosol] + Melibiose [cytosol] | several | - | - | -
Melibiose transport in via antiport (periplasm) | Melibiose [cytosol] + H+ [periplasm] => H+ [cytosol] + Melibiose [periplasm] | several | - | WP_038132669.1 | -
L-threonine transport via ABC system (periplasm) | ATP [cytosol] + H2O [cytosol] + L-Threonine [periplasm] => ADP [cytosol] + H+ [cytosol] + Phosphate [cytosol] + L-Threonine [cytosol] | several | - | WP_038128116.1 and WP_038131262.1 and WP_038131593.1 and WP_038132980.1 and WP_038133250.1 | -
L-threonine efflux transport via proton antiport (periplasm) | L-Threonine [cytosol] + H+ [periplasm] => H+ [cytosol] + L-Threonine [periplasm] | several | - | WP_038130427.1 | -

Genes: WP_051697069.1, WP_038128804.1, WP_051697314.1, WP_051697336.1, WP_038128910.1, WP_038128911.1, WP_038128913.1, WP_038128975.1, WP_051697052.1, WP_038131018.1, WP_038131019.1, WP_038131146.1, WP_038132467.1, WP_081847093.1, WP_038132669.1, WP_038131894.1, WP_038132541.1, WP_038130317.1, WP_038130318.1, WP_038130319.1, WP_038130321.1, WP_051697070.1, WP_038127594.1, WP_038132485.1, WP_038132414.1, WP_038132417.1, WP_051697329.1, WP_051697330.1, WP_038130190.1, WP_051697376.1, WP_081847251.1, WP_038131892.1, WP_038133542.1, WP_038132451.1, WP_038131061.1, WP_051697196.1, WP_081847293.1, WP_038127282.1, WP_038127283.1, WP_038127284.1, WP_038127701.1, WP_038133549.1, WP_038131546.1, WP_038131548.1, WP_038131549.1, WP_038131564.1, WP_038127590.1, WP_038127592.1, WP_038127593.1, WP_038132512.1, WP_038132514.1, WP_038132520.1, WP_051697339.1, WP_038128113.1, WP_038128115.1, WP_038128116.1, WP_038128118.1, WP_038128120.1, WP_038131262.1, WP_038131593.1, WP_038132980.1, WP_038133250.1, WP_051697181.1, WP_051697352.1, WP_038127340.1, WP_038130727.1, WP_038132912.1, WP_038131637.1, WP_051697363.1, WP_038127396.1, WP_051696983.1, WP_038133280.1, WP_038127280.1, WP_038127216.1, WP_038132677.1, WP_038130148.1, WP_038131327.1, WP_038131732.1, WP_038131735.1, WP_038131737.1, WP_038131853.1, WP_038132204.1, WP_038132208.1, WP_038132345.1, WP_081847194.1, WP_038132429.1, WP_038132431.1, WP_038132443.1, WP_038132444.1, WP_038133605.1, WP_038127227.1, WP_038131433.1, WP_038132452.1, WP_038132454.1, WP_038132455.1, WP_051697335.1, WP_038133565.1, WP_038130427.1